Pathway: RNA degradation - Sulfuricurvum kujiense
KEGG pathway sku03018
Organism: Sulfuricurvum kujiense (Prokaryotes > Bacteria > Campylobacterota > Sulfuricurvum)
Genes are placed on KEGG's reference pathway by orthology. The organism may not use every step.
Only part of this genome's gene assignments is listed here.
Class: Genetic Information Processing > Folding, sorting and degradation

Genes:
  Sulku_1881: 6-phosphofructokinase [K00850; EC 2.7.1.11]
  Sulku_0488: Polyphosphate kinase [K00937; EC 2.7.4.1]
  Sulku_0337: polyribonucleotide nucleotidyltransferase [K00962; EC 2.7.7.8]
  Sulku_0046: enolase [K01689; EC 4.2.1.11]
  Sulku_2069: chaperonin GroEL [K04077; EC 5.6.1.7]
  Sulku_2165: DEAD/DEAH box helicase domain protein [K05592; EC 5.6.2.7]
  Sulku_0959: DEAD/DEAH box helicase domain protein [K11927; EC 5.6.2.7]
  Sulku_1278: DEAD/DEAH box helicase domain protein [K11927; EC 5.6.2.7]
  Sulku_1620: DEAD/DEAH box helicase domain protein [K11927; EC 5.6.2.7]
  Sulku_0675: RNAse R [K12573; EC 3.1.13.1]
  Sulku_0113: RNA-metabolising metallo-beta-lactamase [K12574; EC 3.1.-.-]
  Sulku_1020: protein of unknown function DUF344 [K22468; EC 2.7.4.34]
